Coenzyme metabolism > iron-sulfur cluster assembly machinery > plastid-to-cytosol iron-sulfur cluster transfer
Solanum tuberosum, MapMan bin assignment (PLAZA 5.0)

Identifier: 7.11.4
Parent bin: Coenzyme metabolism > iron-sulfur cluster assembly machinery
Child terms with annotated genes: Coenzyme metabolism > iron-sulfur cluster assembly machinery > plastid-to-cytosol iron-sulfur cluster transfer > transfer factor (NEET) (2)

Coenzyme metabolism > iron-sulfur cluster assembly machinery > plastid-to-cytosol iron-sulfur cluster transfer > transfer factor (NEET) (2):
- LOC102601308 (CDGSH iron-sulfur domain-containing protein NEET)
- PGSC0003DMG400031014
